Carbon fixation pathways in prokaryotes - Virgibacillus natechei
KEGG pathway vnt00720
Organism: Virgibacillus natechei (Prokaryotes > Bacteria > Bacilli > Virgibacillus)
Genes are placed on KEGG's reference pathway by orthology. The organism may not use every step.
Only part of this genome's gene assignments is listed here.
Class: Metabolism > Energy metabolism

Phosphate acetyltransferase-acetate kinase pathway, acetyl-CoA => acetate (module M00579, complete in this genome)
Step 1: Acetyl-CoA <=> Acetyl phosphate. Acetyl-CoA + Orthophosphate <=> CoA + Acetyl phosphate (R00230, EC 2.3.1.8). Catalysed by phosphate acetyltransferase: pta (OLD84_17380).
Step 2: Acetyl phosphate <=> Acetate. ATP + Acetate <=> ADP + Acetyl phosphate (R00315, EC 2.7.2.1). Catalysed by acetate kinase: OLD84_12085.

Reductive citrate cycle (Arnon-Buchanan cycle) (module M00173, partly present)
Step 1: Acetyl-CoA => Pyruvate. Reaction R01196 or R10866.
Step 2: Pyruvate => Phosphoenolpyruvate. Reaction R00199 or R00206.
Step 3: Phosphoenolpyruvate => Oxaloacetate. Reaction R00345.
* Alternative to steps 2-3: Pyruvate => Oxaloacetate. ATP + Pyruvate + HCO3- <=> ADP + Orthophosphate + Oxaloacetate (R00344, EC 6.4.1.1). Catalysed by pyruvate carboxylase: pyc (OLD84_08400).
Step 4: Oxaloacetate => (S)-Malate. (S)-Malate + NAD+ <=> Oxaloacetate + NADH + H+ (R00342, EC 1.1.1.37). Catalysed by malate dehydrogenase: mdh (OLD84_11950).
Step 5: (S)-Malate <=> Fumarate. (S)-Malate <=> Fumarate + H2O (R01082, EC 4.2.1.2). Catalysed by fumarate hydratase, class II: fumC (OLD84_06955), OLD84_18360.
Step 6: Fumarate <=> Succinate. Quinone + Succinate <=> Hydroquinone + Fumarate (R02164, EC 1.3.5.1). Catalysed by succinate dehydrogenase flavoprotein subunit: sdhA (OLD84_11750); succinate dehydrogenase iron-sulfur subunit: sdhB (OLD84_11745); succinate dehydrogenase cytochrome b subunit: OLD84_11755.
Step 7: Succinate => Succinyl-CoA. ATP + Succinate + CoA <=> ADP + Orthophosphate + Succinyl-CoA (R00405, EC 6.2.1.5). Catalysed by succinyl-CoA synthetase alpha subunit: sucD (OLD84_08965); succinyl-CoA synthetase beta subunit: sucC (OLD84_08960).
Step 8: Succinyl-CoA => 2-Oxoglutarate. Reaction R01197.
Step 9: 2-Oxoglutarate => Isocitrate. Isocitrate + NADP+ <=> 2-Oxoglutarate + CO2 + NADPH + H+ (R00267, EC 1.1.1.42). Catalysed by isocitrate dehydrogenase: icd (OLD84_11955).
Step 10: Isocitrate => cis-Aconitate. Isocitrate <=> cis-Aconitate + H2O (R01900, EC 4.2.1.3). Catalysed by aconitate hydratase: OLD84_08065, acnA (OLD84_09760).
Step 11: cis-Aconitate => Citrate. Citrate <=> cis-Aconitate + H2O (R01325, EC 4.2.1.3). Catalysed by aconitate hydratase: OLD84_08065, acnA.
Step 12: Citrate => (3S)-Citryl-CoA. Reaction R01322.
Step 13: (3S)-Citryl-CoA => Oxaloacetate + Acetyl-CoA. Reaction R00354.

Further reactions
* Acetyl-CoA => Malonyl-CoA. ATP + Acetyl-CoA + HCO3- <=> ADP + Orthophosphate + Malonyl-CoA (R00742, EC 6.4.1.2). Catalysed by acetyl-CoA carboxylase, biotin carboxylase subunit: OLD84_09835, accC (OLD84_10685); acetyl-CoA carboxylase carboxyl transferase subunit alpha: accA (OLD84_11985); acetyl-CoA carboxylase carboxyl transferase subunit beta: accD (OLD84_11990); acetyl-CoA carboxylase biotin carboxyl carrier protein: OLD84_09840, accB (OLD84_10690).
* (S)-Methylmalonyl-CoA => (R)-Methylmalonyl-CoA. (R)-Methylmalonyl-CoA <=> (S)-Methylmalonyl-CoA (R02765, EC 5.1.99.1). Catalysed by methylmalonyl-CoA/ethylmalonyl-CoA epimerase: mce (OLD84_09890).
* (R)-Methylmalonyl-CoA <=> Succinyl-CoA (R00833, EC 5.4.99.2). Catalysed by methylmalonyl-CoA mutase, C-terminal domain: mce (OLD84_10550).
* Acetoacetyl-CoA => Acetyl-CoA. 2 Acetyl-CoA <=> CoA + Acetoacetyl-CoA (R00238, EC 2.3.1.9). Catalysed by acetyl-CoA C-acetyltransferase: OLD84_14310, OLD84_17330.
* 10-Formyltetrahydrofolate => 5,10-Methenyltetrahydrofolate. 5,10-Methenyltetrahydrofolate + H2O <=> 10-Formyltetrahydrofolate + H+ (R01655, EC 3.5.4.9). Catalysed by methylenetetrahydrofolate dehydrogenase (NADP+) / methenyltetrahydrofolate cyclohydrolase: folD (OLD84_10670).
* 5,10-Methenyltetrahydrofolate => 5,10-Methylenetetrahydrofolate. 5,10-Methylenetetrahydrofolate + NADP+ <=> 5,10-Methenyltetrahydrofolate + NADPH (R01220, EC 1.5.1.5). Catalysed by methylenetetrahydrofolate dehydrogenase (NADP+) / methenyltetrahydrofolate cyclohydrolase: folD.
* Acetate => Acetyl-CoA. ATP + Acetate + CoA <=> AMP + Diphosphate + Acetyl-CoA (R00235, EC 6.2.1.1). Catalysed by acetyl-CoA synthetase: acsA (OLD84_00575), OLD84_05550, acsA (OLD84_05870), acs (OLD84_07860).

Modules complete in this genome
* Phosphate acetyltransferase-acetate kinase pathway, acetyl-CoA => acetate (M00579)
